Organism: Chara braunii
Source: MapMan bin assignment (PLAZA 5.0)

Component (2):
CBR_g29689, CBR_g27953

MapMan bin: Protein translocation > chloroplast > inner envelope TIC translocation system > AAA-ATPase motor complex > FtsH12-FtsHi subcomplex
Identifier: 23.1.3.4.1
Parent bin: Protein translocation > chloroplast > inner envelope TIC translocation system > AAA-ATPase motor complex
Child terms with annotated genes: Protein translocation > chloroplast > inner envelope TIC translocation system > AAA-ATPase motor complex > FtsH12-FtsHi subcomplex > component FtsHi (2)
